One subsystem of 2666100.4 (emmamglass/PATHGENN), a genome-scale metabolic model of Neisseria brasiliensis: 3 reactions and 1 gene.
The model file names no subsystems; reactions are grouped by the subsystem or pathway that their identifiers have in BiGG, VMH, KEGG or MetaCyc, so a group may be only a fragment of its pathway.

reaction | equation | compartment | EC | gene rule | PMID
(-)-Limonene,NADPH:oxygen oxidoreductase (6-hydroxylating) | NADPH + O2 + H+ + Limonene => (-)-trans-Carveol + H2O + NADP | cytosol | 1.14.13.48 | ag:AAC25032 | -
Carveol Dehydrogenase | NADP + (-)-trans-Carveol <=> Carvol + NADPH + H+ | cytosol | 1.1.1.243 | ag:AAC25032 | -
(-)-Limonene,NADPH:oxygen oxidoreductase (7-hydroxylating) | NADPH + O2 + H+ + Limonene => Perillyl alcohol + H2O + NADP | cytosol | 1.14.13.49 | ag:AAC25032 | -

Subsystem: Monoterpenoid biosynthesis